Organism: Absidia repens. Proteins placed by automatic annotation (unreviewed entries).

Sub-pathway: (4-hydroxyphenyl)pyruvate from prephenate (NADP(+) route)
Step 1 of 1: prephenate dehydrogenase (NADP(+)) (EC 1.3.1.13). Genes: BCR42DRAFT_495782 (A0A1X2I2R7)
  prephenate + NADP(+) = 3-(4-hydroxyphenyl)pyruvate + CO2 + NADPH [RHEA:21640]

Pathway: L-tyrosine biosynthesis (amino-acid biosynthesis) in Absidia repens.
